# Protein modification > S-nitrosylation > protein-S-nitrosothiol reductase (TRX5)

Organism: Solanum lycopersicum
Source: MapMan bin assignment (PLAZA 5.0)

Genes assigned to this bin (2):
- LOC101245904 (thioredoxin H-type 2)
- LOC101248480 (thioredoxin H-type 1)

Identifier: 18.7.2
Parent bin: Protein modification > S-nitrosylation
